Tetrahydrofolate interconversion in Amycolatopsis alba DSM 44262

Class: One-carbon metabolism. Proteins placed by automatic annotation (unreviewed entries).

Member: glycine hydroxymethyltransferase (EC 2.1.2.1). Genes: glyA (CFP75_40245, A0A229R8N8), glyA (CFP75_06975, A0A229S3I0)
  (6R)-5,10-methylene-5,6,7,8-tetrahydrofolate + glycine + H2O = (6S)-5,6,7,8-tetrahydrofolate + L-serine [RHEA:15481]
Member: methylenetetrahydrofolate reductase (NADH) (EC 1.5.1.54); methylenetetrahydrofolate reductase [NAD(P)H] (EC 1.5.1.20). Genes: metF (CFP75_34655, A0A229RCJ4)
  (6S)-5-methyl-5,6,7,8-tetrahydrofolate + NAD(+) = (6R)-5,10-methylene-5,6,7,8-tetrahydrofolate + NADH + H(+) [RHEA:19821]
Member: methenyltetrahydrofolate cyclohydrolase (EC 3.5.4.9); methylenetetrahydrofolate dehydrogenase (NADP(+)) (EC 1.5.1.5). Genes: folD (CFP75_32615, A0A229REH4)
  (6R)-5,10-methenyltetrahydrofolate + H2O = (6R)-10-formyltetrahydrofolate + H(+) [RHEA:23700]
  (6R)-5,10-methylene-5,6,7,8-tetrahydrofolate + NADP(+) = (6R)-5,10-methenyltetrahydrofolate + NADPH [RHEA:22812]
